Nucleocytoplasmic transport - Globicephala melas (long-finned pilot whale)
KEGG pathway gmf03013
Organism: Globicephala melas (long-finned pilot whale) (Eukaryotes > Animals > Mammals > Artiodactyla)
The steps and any description are KEGG's general ones. This genome's genes are matched to them by orthology.
Class: Genetic Information Processing > Translation

[Genes]
  EEF1A2 (115844487): (RefSeq) elongation factor 1-alpha 2 [K03231]
  EEF1A1 (115854768): (RefSeq) elongation factor 1-alpha 1 [K03231]
  SENP2 (115855847): sentrin-specific protease 2 (axin associating molecule) [K03345; EC 3.4.22.68]
  NMD3 (115846437): 60S ribosomal export protein NMD3 [K07562]
  115854796: GTP-binding nuclear protein Ran [K07936]
  RAN (115855160): GTP-binding nuclear protein Ran [K07936]
  TPR (115861844): nucleoprotein TPR [K09291]
  UBE2I (115861447): ubiquitin-conjugating enzyme E2 I [K10577]
  SUMO2 (115842612): small ubiquitin-related modifier 2 [K12160]
  SUMO1 (115852010): small ubiquitin-related modifier 1 [K12160]
  115846364: E3 SUMO-protein ligase RanBP2 [K12172; EC 2.3.2.-]
  DDX39B (115849409): ATP-dependent RNA helicase UAP56/SUB2 [K12812; EC 5.6.2.7]
  RBM8A (115859870): RNA-binding protein 8A [K12876]
  MAGOHB (115844412): protein mago nashi [K12877]
  MAGOH (115860430): protein mago nashi [K12877]
  THOC1 (115845038): THO complex subunit 1 [K12878]
  THOC2 (115846302): THO complex subunit 2 [K12879]
  THOC3 (115847209): THO complex subunit 3 [K12880]
  ALYREF (115845353): THO complex subunit 4 [K12881]
  NCBP1 (115838661): nuclear cap-binding protein subunit 1 [K12882]
  NCBP2L (115841662): nuclear cap-binding protein subunit 2 [K12883]
  NCBP2 (115855134): nuclear cap-binding protein subunit 2 [K12883]
  EIF4A3 (115842708): ATP-dependent RNA helicase [K13025; EC 5.6.2.7]
  PNN (115852231): pinin [K13114]
  SNUPN (115862772): snurportin-1 [K13151]
  SRRM1 (115862445): serine/arginine repetitive matrix protein 1 [K13171]
  THOC5 (115855454): THO complex subunit 5 [K13174]
  115859880: THO complex subunit 5 [K13174]
  THOC6 (115848134): THO complex subunit 6 [K13175]
  THOC7 (115859049): THO complex subunit 7 [K13176]
  SEC13 (115844084): (RefSeq) protein SEC13 homolog [K14004]
  NXT2 (115841633): NTF2-related export protein 1/2 [K14285]
  NXT1 (115861557): NTF2-related export protein 1/2 [K14285]
  XPOT (115858508): exportin-T [K14288]
  XPO5 (115860655): exportin-5 [K14289]
  XPO1 (115863998): exportin-1 [K14290]
  PHAX (115860191): phosphorylated adapter RNA export protein [K14291]
  KPNB1 (115843564): importin subunit beta-1 [K14293]
  PYM1 (115858623): partner of Y14 and mago [K14294]
  NUP50 (115852678): nuclear pore complex protein Nup50 [K14295]
  NUP153 (115866115): nuclear pore complex protein Nup153 [K14296]
  NUP98 (115839483): nuclear pore complex protein Nup98-Nup96 [K14297]
  SEH1L (115842001): (RefSeq) nucleoporin SEH1 isoform X2 [K14299]
  NUP133 (115843539): nuclear pore complex protein Nup133 [K14300]
  NUP107 (115858478): nuclear pore complex protein Nup107 [K14301]
  NUP37 (115852937): nuclear pore complex protein Nup37 [K14302]
  NUP160 (115857447): nuclear pore complex protein Nup160 [K14303]
  NUP85 (115842614): nuclear pore complex protein Nup85 [K14304]
  NUP43 (115851335): nuclear pore complex protein Nup43 [K14305]
  NUP62CL (115841666): nuclear pore complex protein Nup62 [K14306]
  NUP62 (115849036): nuclear pore complex protein Nup62 [K14306]
  115852065: nuclear pore complex protein Nup62 [K14306]
  NUP58 (115866787): nucleoporin p58/p45 [K14307]
  NUP54 (115864345): nuclear pore complex protein Nup54 [K14308]
  NUP93 (115847833): nuclear pore complex protein Nup93 [K14309]
  NUP205 (115851712): nuclear pore complex protein Nup205 [K14310]
  NUP188 (115854403): nuclear pore complex protein Nup188 [K14311]
  NUP155 (115866524): nuclear pore complex protein Nup155 [K14312]
  NUP35 (115849232): nuclear pore complex protein Nup53 [K14313]
  NUP210L (115844608): nuclear pore complex protein Nup210 [K14314]
  NUP210 (115848669): nuclear pore complex protein Nup210 [K14314]
  NDC1 (115860435): nucleoporin NDC1 [K14315]
  115848762: LOW QUALITY PROTEIN: POM121-like protein 2 [K14316]
  NUP214 (115842976): nuclear pore complex protein Nup214 [K14317]
  RANGAP1 (115852750): Ran GTPase-activating protein 1 [K14319]
  AAAS (115858687): aladin [K14320]
  NUP42 (115853595): nucleoporin-like protein 2 [K14321]
  CASC3 (115843612): protein CASC3 [K14323]
  SAP18 (115866809): histone deacetylase complex subunit SAP18 [K14324]
  RNPS1 (115848172): RNA-binding protein with serine-rich domain 1 [K14325]
  115851931: RNA-binding protein with serine-rich domain 1 [K14325]
  UPF1 (115865349): regulator of nonsense transcripts 1 [K14326; EC 5.6.2.5, 5.6.2.3]
  UPF2 (115842236): regulator of nonsense transcripts 2 [K14327]
  UPF3B (115848965): regulator of nonsense transcripts 3 [K14328]
  UPF3A (115853314): regulator of nonsense transcripts 3 [K14328]
  KPNA5 (115851522): importin subunit alpha-6/7 [K15042]
  KPNA6 (115860814): importin subunit alpha-6/7 [K15042]
  KPNA2 (115845344): importin subunit alpha-1/8 [K15043]
  KPNA7 (115846843): importin subunit alpha-1/8 [K15043]
  TNPO3 (115851654): transportin-3 [K15436]
  CSE1L (115843199): exportin-2 (importin alpha re-exporter) [K18423]
  XPO7 (115840095): exportin-7 [K18460]
  GLE1 (115854419): nucleoporin GLE1 [K18723]
  TNPO2 (115865291): transportin-2 [K18727]
  TNPO1 (115846559): transportin-1 [K18752]
  IPO4 (115852147): importin-4 [K20221]
  IPO5 (115853430): importin-5 [K20222]
  IPO7 (115839555): importin-7 [K20223]
  115849390: importin-7 [K20223]
  IPO9 (115845969): importin-9 [K20224]
  TMEM33 (115865974): (RefSeq) transmembrane protein 33 [K20724]
  KPNA4 (115844910): importin subunit alpha-4/3 [K23583]
  KPNA3 (115866648): importin subunit alpha-4/3 [K23583]
  KPNA1 (115854222): importin subunit alpha-5 [K23940]
  AHCTF1 (115859486): protein ELYS [K25129]
  IPO11 (115848374): importin-11 [K25201]
  XPO4 (115866812): exportin-4 [K25203]
  115846170: exportin-6 [K25204]
  XPO6 (115861134): exportin-6 [K25204]
